Methylglyoxal degradation in Baryphthengus martii

Class: Secondary metabolite metabolism. Proteins placed by automatic annotation (unreviewed entries).

Sub-pathway: (R)-lactate from methylglyoxal
Step 1 of 2: lactoylglutathione lyase (EC 4.4.1.5). Genes: Glo1 (BARMAR_R06612, A0A7K9E4I7)
  (R)-S-lactoylglutathione = methylglyoxal + glutathione [RHEA:19069]
